A KEGG organism pathway
Organism: Dendrobates tinctorius (dyeing poison frog) (Eukaryotes > Animals > Amphibians > Anura) (part 3 of 3)
Genes are placed on KEGG's reference pathway by orthology. The organism may not use every step.

[Genes]
- 141064493: U5 spliceosomal RNA [K14279]
- 141064494: U5 spliceosomal RNA [K14279]
- 141064495: U5 spliceosomal RNA [K14279]
- 141064496: U5 spliceosomal RNA [K14279]
- 141064497: U5 spliceosomal RNA [K14279]
- 141064498: U5 spliceosomal RNA [K14279]
- 141064499: U5 spliceosomal RNA [K14279]
- 141064500: U5 spliceosomal RNA [K14279]
- 141064501: U5 spliceosomal RNA [K14279]
- 141064502: U5 spliceosomal RNA [K14279]
- 141064504: U5 spliceosomal RNA [K14279]
- 141064505: U5 spliceosomal RNA [K14279]
- 141064506: U5 spliceosomal RNA [K14279]
- 141064507: U5 spliceosomal RNA [K14279]
- 141064508: U5 spliceosomal RNA [K14279]
- 141064509: U5 spliceosomal RNA [K14279]
- 141064510: U5 spliceosomal RNA [K14279]
- 141064511: U5 spliceosomal RNA [K14279]
- 141064512: U5 spliceosomal RNA [K14279]
- 141064513: U5 spliceosomal RNA [K14279]
- 141064515: U5 spliceosomal RNA [K14279]
- 141064516: U5 spliceosomal RNA [K14279]
- 141064517: U5 spliceosomal RNA [K14279]
- 141064518: U5 spliceosomal RNA [K14279]
- 141064519: U5 spliceosomal RNA [K14279]
- 141064520: U5 spliceosomal RNA [K14279]
- 141064521: U5 spliceosomal RNA [K14279]
- 141064522: U5 spliceosomal RNA [K14279]
- 141064523: U5 spliceosomal RNA [K14279]
- 141064524: U5 spliceosomal RNA [K14279]
- 141064526: U5 spliceosomal RNA [K14279]
- 141064527: U5 spliceosomal RNA [K14279]
- 141064528: U5 spliceosomal RNA [K14279]
- 141064529: U5 spliceosomal RNA [K14279]
- 141064530: U5 spliceosomal RNA [K14279]
- 141064531: U5 spliceosomal RNA [K14279]
- 141064532: U5 spliceosomal RNA [K14279]
- 141064533: U5 spliceosomal RNA [K14279]
- 141064534: U5 spliceosomal RNA [K14279]
- 141064535: U5 spliceosomal RNA [K14279]
- 141064537: U5 spliceosomal RNA [K14279]
- 141064538: U5 spliceosomal RNA [K14279]
- 141064539: U5 spliceosomal RNA [K14279]
- 141064540: U5 spliceosomal RNA [K14279]
- 141064541: U5 spliceosomal RNA [K14279]
- 141064542: U5 spliceosomal RNA [K14279]
- 141064543: U5 spliceosomal RNA [K14279]
- 141064544: U5 spliceosomal RNA [K14279]
- 141064545: U5 spliceosomal RNA [K14279]
- 141064546: U5 spliceosomal RNA [K14279]
- 141064548: U5 spliceosomal RNA [K14279]
- 141064549: U5 spliceosomal RNA [K14279]
- 141064550: U5 spliceosomal RNA [K14279]
- 141064551: U5 spliceosomal RNA [K14279]
- 141064552: U5 spliceosomal RNA [K14279]
- 141064553: U5 spliceosomal RNA [K14279]
- 141064554: U5 spliceosomal RNA [K14279]
- 141064555: U5 spliceosomal RNA [K14279]
- 141064556: U5 spliceosomal RNA [K14279]
- 141064557: U5 spliceosomal RNA [K14279]
- 141064559: U5 spliceosomal RNA [K14279]
- 141064560: U5 spliceosomal RNA [K14279]
- 141064561: U5 spliceosomal RNA [K14279]
- 141064562: U5 spliceosomal RNA [K14279]
- 141064563: U5 spliceosomal RNA [K14279]
- 141064564: U5 spliceosomal RNA [K14279]
- 141064565: U5 spliceosomal RNA [K14279]
- 141064566: U5 spliceosomal RNA [K14279]
- 141064567: U5 spliceosomal RNA [K14279]
- 141064568: U5 spliceosomal RNA [K14279]
- 141064570: U5 spliceosomal RNA [K14279]
- 141064571: U5 spliceosomal RNA [K14279]
- 141064572: U5 spliceosomal RNA [K14279]
- 141064573: U5 spliceosomal RNA [K14279]
- 141064574: U5 spliceosomal RNA [K14279]
- 141064575: U5 spliceosomal RNA [K14279]
- 141064576: U5 spliceosomal RNA [K14279]
- 141064577: U5 spliceosomal RNA [K14279]
- 141064578: U5 spliceosomal RNA [K14279]
- 141064579: U5 spliceosomal RNA [K14279]
- 141064581: U5 spliceosomal RNA [K14279]
- 141064582: U5 spliceosomal RNA [K14279]
- 141064583: U5 spliceosomal RNA [K14279]
- 141064584: U5 spliceosomal RNA [K14279]
- 141064585: U5 spliceosomal RNA [K14279]
- 141064586: U5 spliceosomal RNA [K14279]
- 141064587: U5 spliceosomal RNA [K14279]
- 141064588: U5 spliceosomal RNA [K14279]
- 141064589: U5 spliceosomal RNA [K14279]
- 141064590: U5 spliceosomal RNA [K14279]
- 141064592: U5 spliceosomal RNA [K14279]
- 141064593: U5 spliceosomal RNA [K14279]
- 141064594: U5 spliceosomal RNA [K14279]
- 141064595: U5 spliceosomal RNA [K14279]
- 141064596: U5 spliceosomal RNA [K14279]
- 141064597: U5 spliceosomal RNA [K14279]
- 141064598: U5 spliceosomal RNA [K14279]
- 141064599: U5 spliceosomal RNA [K14279]
- 141064600: U5 spliceosomal RNA [K14279]
- 141064601: U5 spliceosomal RNA [K14279]
- 141064604: U5 spliceosomal RNA [K14279]
- 141064605: U5 spliceosomal RNA [K14279]
- 141064606: U5 spliceosomal RNA [K14279]
- 141064607: U5 spliceosomal RNA [K14279]
- 141064608: U5 spliceosomal RNA [K14279]
- 141064609: U5 spliceosomal RNA [K14279]
- 141064610: U5 spliceosomal RNA [K14279]
- 141064611: U5 spliceosomal RNA [K14279]
- 141064612: U5 spliceosomal RNA [K14279]
- 141064613: U5 spliceosomal RNA [K14279]
- 141064615: U5 spliceosomal RNA [K14279]
- 141064616: U5 spliceosomal RNA [K14279]
- 141064617: U5 spliceosomal RNA [K14279]
- 141064618: U5 spliceosomal RNA [K14279]
- 141064619: U5 spliceosomal RNA [K14279]
- 141064620: U5 spliceosomal RNA [K14279]
- 141064621: U5 spliceosomal RNA [K14279]
- 141064622: U5 spliceosomal RNA [K14279]
- 141064623: U5 spliceosomal RNA [K14279]
- 141064624: U5 spliceosomal RNA [K14279]
- 141064626: U5 spliceosomal RNA [K14279]
- 141064627: U5 spliceosomal RNA [K14279]
- 141064628: U5 spliceosomal RNA [K14279]
- 141064629: U5 spliceosomal RNA [K14279]
- 141064630: U5 spliceosomal RNA [K14279]
- 141064631: U5 spliceosomal RNA [K14279]
- 141064632: U5 spliceosomal RNA [K14279]
- 141064633: U5 spliceosomal RNA [K14279]
- 141064634: U5 spliceosomal RNA [K14279]
- 141064635: U5 spliceosomal RNA [K14279]
- 141064637: U5 spliceosomal RNA [K14279]
- 141064638: U5 spliceosomal RNA [K14279]
- 141064639: U5 spliceosomal RNA [K14279]
- 141064640: U5 spliceosomal RNA [K14279]
- 141064641: U5 spliceosomal RNA [K14279]
- 141064642: U5 spliceosomal RNA [K14279]
- 141064643: U5 spliceosomal RNA [K14279]
- 141064644: U5 spliceosomal RNA [K14279]
- 141064645: U5 spliceosomal RNA [K14279]
- 141064646: U5 spliceosomal RNA [K14279]
- 141064648: U5 spliceosomal RNA [K14279]
- 141064649: U5 spliceosomal RNA [K14279]
- 141064650: U5 spliceosomal RNA [K14279]
- 141064651: U5 spliceosomal RNA [K14279]
- 141064652: U5 spliceosomal RNA [K14279]
- 141064653: U5 spliceosomal RNA [K14279]
- 141064654: U5 spliceosomal RNA [K14279]
- 141064655: U5 spliceosomal RNA [K14279]
- 141064656: U5 spliceosomal RNA [K14279]
- 141064657: U5 spliceosomal RNA [K14279]
- 141064659: U5 spliceosomal RNA [K14279]
- 141064660: U5 spliceosomal RNA [K14279]
- 141064661: U5 spliceosomal RNA [K14279]
- 141064662: U5 spliceosomal RNA [K14279]
- 141064663: U5 spliceosomal RNA [K14279]
- 141064664: U5 spliceosomal RNA [K14279]
- 141064665: U5 spliceosomal RNA [K14279]
- 141064666: U5 spliceosomal RNA [K14279]
- 141064667: U5 spliceosomal RNA [K14279]
- 141064668: U5 spliceosomal RNA [K14279]
- 141064670: U5 spliceosomal RNA [K14279]
- 141064671: U5 spliceosomal RNA [K14279]
- 141064672: U5 spliceosomal RNA [K14279]
- 141064673: U5 spliceosomal RNA [K14279]
- 141064674: U5 spliceosomal RNA [K14279]
- 141064675: U5 spliceosomal RNA [K14279]
- 141064676: U5 spliceosomal RNA [K14279]
- 141064677: U5 spliceosomal RNA [K14279]
- 141064678: U5 spliceosomal RNA [K14279]
- 141064679: U5 spliceosomal RNA [K14279]
- 141064681: U5 spliceosomal RNA [K14279]
- 141064682: U5 spliceosomal RNA [K14279]
- 141064683: U5 spliceosomal RNA [K14279]
- 141064684: U5 spliceosomal RNA [K14279]
- 141064685: U5 spliceosomal RNA [K14279]
- 141064686: U5 spliceosomal RNA [K14279]
- 141064687: U5 spliceosomal RNA [K14279]
- 141064688: U5 spliceosomal RNA [K14279]
- 141064689: U5 spliceosomal RNA [K14279]
- 141064690: U5 spliceosomal RNA [K14279]
- 141064692: U5 spliceosomal RNA [K14279]
- 141064693: U5 spliceosomal RNA [K14279]
- 141064694: U5 spliceosomal RNA [K14279]
- 141064695: U5 spliceosomal RNA [K14279]
- 141064696: U5 spliceosomal RNA [K14279]
- 141064697: U5 spliceosomal RNA [K14279]
- 141064698: U5 spliceosomal RNA [K14279]
- 141064699: U5 spliceosomal RNA [K14279]
- 141064700: U5 spliceosomal RNA [K14279]
- 141064701: U5 spliceosomal RNA [K14279]
- 141064703: U5 spliceosomal RNA [K14279]
- 141064704: U5 spliceosomal RNA [K14279]
- 141064705: U5 spliceosomal RNA [K14279]
- 141064706: U5 spliceosomal RNA [K14279]
- 141064707: U5 spliceosomal RNA [K14279]
- 141064708: U5 spliceosomal RNA [K14279]
- 141064709: U5 spliceosomal RNA [K14279]
- 141064710: U5 spliceosomal RNA [K14279]
- 141064711: U5 spliceosomal RNA [K14279]
- 141064712: U5 spliceosomal RNA [K14279]
- 141064714: U5 spliceosomal RNA [K14279]
- 141064715: U5 spliceosomal RNA [K14279]
- 141064716: U5 spliceosomal RNA [K14279]
- 141064717: U5 spliceosomal RNA [K14279]
- 141064718: U5 spliceosomal RNA [K14279]
- 141064719: U5 spliceosomal RNA [K14279]
- 141064720: U5 spliceosomal RNA [K14279]
- 141064721: U5 spliceosomal RNA [K14279]
- 141064722: U5 spliceosomal RNA [K14279]
- 141064723: U5 spliceosomal RNA [K14279]
- 141064725: U5 spliceosomal RNA [K14279]
- 141064726: U5 spliceosomal RNA [K14279]
- 141064727: U5 spliceosomal RNA [K14279]
- 141064728: U5 spliceosomal RNA [K14279]
- 141064729: U5 spliceosomal RNA [K14279]
- 141064730: U5 spliceosomal RNA [K14279]
- 141064731: U5 spliceosomal RNA [K14279]
- 141064732: U5 spliceosomal RNA [K14279]
- 141064733: U5 spliceosomal RNA [K14279]
- 141064734: U5 spliceosomal RNA [K14279]
- 141064736: U5 spliceosomal RNA [K14279]
- 141064737: U5 spliceosomal RNA [K14279]
- 141064738: U5 spliceosomal RNA [K14279]
- 141064739: U5 spliceosomal RNA [K14279]
- 141064740: U5 spliceosomal RNA [K14279]
- 141064741: U5 spliceosomal RNA [K14279]
- 141064742: U5 spliceosomal RNA [K14279]
- 141064743: U5 spliceosomal RNA [K14279]
- 141064744: U5 spliceosomal RNA [K14279]
- 141064745: U5 spliceosomal RNA [K14279]
- 141064747: U5 spliceosomal RNA [K14279]
- 141064748: U5 spliceosomal RNA [K14279]
- 141064749: U5 spliceosomal RNA [K14279]
- 141064750: U5 spliceosomal RNA [K14279]
- 141064751: U5 spliceosomal RNA [K14279]
- 141064752: U5 spliceosomal RNA [K14279]
- 141064753: U5 spliceosomal RNA [K14279]
- 141064754: U5 spliceosomal RNA [K14279]
- 141064755: U5 spliceosomal RNA [K14279]
- 141064756: U5 spliceosomal RNA [K14279]
- 141064758: U5 spliceosomal RNA [K14279]
- 141064759: U5 spliceosomal RNA [K14279]
- 141064760: U5 spliceosomal RNA [K14279]
- 141064761: U5 spliceosomal RNA [K14279]
- 141064762: U5 spliceosomal RNA [K14279]
- 141064763: U5 spliceosomal RNA [K14279]
- 141064764: U5 spliceosomal RNA [K14279]
- 141064765: U5 spliceosomal RNA [K14279]
- 141064766: U5 spliceosomal RNA [K14279]
- 141064767: U5 spliceosomal RNA [K14279]
- 141064770: U5 spliceosomal RNA [K14279]
- 141064771: U5 spliceosomal RNA [K14279]
- 141064772: U5 spliceosomal RNA [K14279]
- 141064773: U5 spliceosomal RNA [K14279]
- 141064774: U5 spliceosomal RNA [K14279]
- 141064775: U5 spliceosomal RNA [K14279]
- 141064776: U5 spliceosomal RNA [K14279]
- 141064777: U5 spliceosomal RNA [K14279]
- 141064778: U5 spliceosomal RNA [K14279]
- 141064779: U5 spliceosomal RNA [K14279]
- 141064781: U5 spliceosomal RNA [K14279]
- 141064782: U5 spliceosomal RNA [K14279]
- 141064783: U5 spliceosomal RNA [K14279]
- 141064784: U5 spliceosomal RNA [K14279]
- 141064785: U5 spliceosomal RNA [K14279]
- 141064786: U5 spliceosomal RNA [K14279]
- 141064787: U5 spliceosomal RNA [K14279]
- 141064788: U5 spliceosomal RNA [K14279]
- 141064789: U5 spliceosomal RNA [K14279]
- 141064790: U5 spliceosomal RNA [K14279]
- 141064792: U5 spliceosomal RNA [K14279]
- 141064793: U5 spliceosomal RNA [K14279]
- 141064794: U5 spliceosomal RNA [K14279]
- 141064795: U5 spliceosomal RNA [K14279]
- 141064796: U5 spliceosomal RNA [K14279]
- 141064797: U5 spliceosomal RNA [K14279]
- 141064798: U5 spliceosomal RNA [K14279]
- 141064799: U5 spliceosomal RNA [K14279]
- 141064800: U5 spliceosomal RNA [K14279]
- 141064801: U5 spliceosomal RNA [K14279]
- 141064803: U5 spliceosomal RNA [K14279]
- 141064804: U5 spliceosomal RNA [K14279]
- 141064805: U5 spliceosomal RNA [K14279]
- 141064806: U5 spliceosomal RNA [K14279]
- 141064807: U5 spliceosomal RNA [K14279]
- 141064808: U5 spliceosomal RNA [K14279]
- 141064809: U5 spliceosomal RNA [K14279]
- 141064810: U5 spliceosomal RNA [K14279]
- 141064811: U5 spliceosomal RNA [K14279]
- 141064812: U5 spliceosomal RNA [K14279]
- 141064814: U5 spliceosomal RNA [K14279]
- 141064815: U5 spliceosomal RNA [K14279]
- 141064816: U5 spliceosomal RNA [K14279]
- 141064817: U5 spliceosomal RNA [K14279]
- 141064818: U5 spliceosomal RNA [K14279]
- 141064819: U5 spliceosomal RNA [K14279]
- 141064822: U5 spliceosomal RNA [K14279]
- 141064823: U5 spliceosomal RNA [K14279]
- 141064825: U5 spliceosomal RNA [K14279]
- 141064826: U5 spliceosomal RNA [K14279]
- 141064827: U5 spliceosomal RNA [K14279]
- 141064828: U5 spliceosomal RNA [K14279]
- 141064832: U5 spliceosomal RNA [K14279]
- 141064833: U5 spliceosomal RNA [K14279]
- 141064834: U5 spliceosomal RNA [K14279]
- 141064836: U5 spliceosomal RNA [K14279]
- 141064837: U5 spliceosomal RNA [K14279]
- 141064838: U5 spliceosomal RNA [K14279]
- 141064839: U5 spliceosomal RNA [K14279]
- 141064840: U5 spliceosomal RNA [K14279]
- 141064841: U5 spliceosomal RNA [K14279]
- 141064842: U5 spliceosomal RNA [K14279]
- 141064843: U5 spliceosomal RNA [K14279]
- 141064844: U5 spliceosomal RNA [K14279]
- 141064845: U5 spliceosomal RNA [K14279]
- 141064847: U5 spliceosomal RNA [K14279]
- 141064848: U5 spliceosomal RNA [K14279]
- 141064849: U5 spliceosomal RNA [K14279]
- 141064850: U5 spliceosomal RNA [K14279]
- 141064851: U5 spliceosomal RNA [K14279]
- 141064852: U5 spliceosomal RNA [K14279]
- 141064853: U5 spliceosomal RNA [K14279]
- 141064854: U5 spliceosomal RNA [K14279]
- 141064855: U5 spliceosomal RNA [K14279]
- 141064856: U5 spliceosomal RNA [K14279]
- 141064858: U5 spliceosomal RNA [K14279]
- 141064859: U5 spliceosomal RNA [K14279]
- 141064860: U5 spliceosomal RNA [K14279]
- 141064861: U5 spliceosomal RNA [K14279]
- 141064862: U5 spliceosomal RNA [K14279]
- 141064863: U5 spliceosomal RNA [K14279]
- 141064864: U5 spliceosomal RNA [K14279]
- 141064865: U5 spliceosomal RNA [K14279]
- 141064866: U5 spliceosomal RNA [K14279]
- 141064867: U5 spliceosomal RNA [K14279]
- 141064869: U5 spliceosomal RNA [K14279]
- 141064870: U5 spliceosomal RNA [K14279]
- 141064871: U5 spliceosomal RNA [K14279]
- 141064872: U5 spliceosomal RNA [K14279]
- 141064873: U5 spliceosomal RNA [K14279]
- 141064874: U5 spliceosomal RNA [K14279]
- 141064875: U5 spliceosomal RNA [K14279]
- 141064876: U5 spliceosomal RNA [K14279]
- 141064877: U5 spliceosomal RNA [K14279]
- 141064878: U5 spliceosomal RNA [K14279]
- 141064880: U5 spliceosomal RNA [K14279]
- 141064881: U5 spliceosomal RNA [K14279]
- 141064882: U5 spliceosomal RNA [K14279]
- 141064883: U5 spliceosomal RNA [K14279]
- 141064884: U5 spliceosomal RNA [K14279]
- 141064885: U5 spliceosomal RNA [K14279]
- 141064886: U5 spliceosomal RNA [K14279]
- 141064887: U5 spliceosomal RNA [K14279]
- 141064888: U5 spliceosomal RNA [K14279]
- 141064889: U5 spliceosomal RNA [K14279]
- 141064891: U5 spliceosomal RNA [K14279]
- 141064892: U5 spliceosomal RNA [K14279]
- 141064893: U5 spliceosomal RNA [K14279]
- 141064894: U5 spliceosomal RNA [K14279]
- 141064895: U5 spliceosomal RNA [K14279]
- 141064896: U5 spliceosomal RNA [K14279]
- 141064897: U5 spliceosomal RNA [K14279]
- 141064898: U5 spliceosomal RNA [K14279]
- 141064899: U5 spliceosomal RNA [K14279]
- 141064900: U5 spliceosomal RNA [K14279]
- 141064902: U5 spliceosomal RNA [K14279]
- 141064903: U5 spliceosomal RNA [K14279]
- 141064904: U5 spliceosomal RNA [K14279]
- 141064905: U5 spliceosomal RNA [K14279]
- 141064906: U5 spliceosomal RNA [K14279]
- 141064907: U5 spliceosomal RNA [K14279]
- 141064908: U5 spliceosomal RNA [K14279]
- 141064909: U5 spliceosomal RNA [K14279]
- 141064910: U5 spliceosomal RNA [K14279]
- 141064911: U5 spliceosomal RNA [K14279]
- 141064913: U5 spliceosomal RNA [K14279]
- 141064914: U5 spliceosomal RNA [K14279]
- 141064915: U5 spliceosomal RNA [K14279]
- 141064916: U5 spliceosomal RNA [K14279]
- 141064917: U5 spliceosomal RNA [K14279]
- 141064918: U5 spliceosomal RNA [K14279]
- 141064919: U5 spliceosomal RNA [K14279]
- 141064920: U5 spliceosomal RNA [K14279]
- 141064921: U5 spliceosomal RNA [K14279]
- 141064922: U5 spliceosomal RNA [K14279]
- 141064924: U5 spliceosomal RNA [K14279]
- 141064925: U5 spliceosomal RNA [K14279]
- 141064926: U5 spliceosomal RNA [K14279]
- 141064927: U5 spliceosomal RNA [K14279]
- 141064928: U5 spliceosomal RNA [K14279]
- 141064929: U5 spliceosomal RNA [K14279]
- 141064930: U5 spliceosomal RNA [K14279]
- 141064931: U5 spliceosomal RNA [K14279]
- 141064932: U5 spliceosomal RNA [K14279]
- 141064933: U5 spliceosomal RNA [K14279]
- 141064936: U5 spliceosomal RNA [K14279]
- 141064937: U5 spliceosomal RNA [K14279]
- 141064938: U5 spliceosomal RNA [K14279]
- 141064939: U5 spliceosomal RNA [K14279]
- 141064940: U5 spliceosomal RNA [K14279]
- 141064941: U5 spliceosomal RNA [K14279]
- 141064942: U5 spliceosomal RNA [K14279]
- 141064943: U5 spliceosomal RNA [K14279]
- 141064944: U5 spliceosomal RNA [K14279]
- 141064945: U5 spliceosomal RNA [K14279]
- 141064947: U5 spliceosomal RNA [K14279]
- 141064948: U5 spliceosomal RNA [K14279]
- 141064949: U5 spliceosomal RNA [K14279]
- 141064950: U5 spliceosomal RNA [K14279]
- 141064951: U5 spliceosomal RNA [K14279]
- 141064952: U5 spliceosomal RNA [K14279]
- 141064953: U5 spliceosomal RNA [K14279]
- 141064954: U5 spliceosomal RNA [K14279]
- 141064956: U5 spliceosomal RNA [K14279]
- 141064958: U5 spliceosomal RNA [K14279]
- 141064959: U5 spliceosomal RNA [K14279]
- 141064960: U5 spliceosomal RNA [K14279]
- 141064961: U5 spliceosomal RNA [K14279]
- 141064962: U5 spliceosomal RNA [K14279]
- 141064963: U5 spliceosomal RNA [K14279]
- 141064964: U5 spliceosomal RNA [K14279]
- 141064965: U5 spliceosomal RNA [K14279]
- 141064966: U5 spliceosomal RNA [K14279]
- 141064967: U5 spliceosomal RNA [K14279]
- 141064969: U5 spliceosomal RNA [K14279]
- 141064970: U5 spliceosomal RNA [K14279]
- 141064971: U5 spliceosomal RNA [K14279]
- 141064972: U5 spliceosomal RNA [K14279]
- 141064973: U5 spliceosomal RNA [K14279]
- 141064974: U5 spliceosomal RNA [K14279]
- 141064975: U5 spliceosomal RNA [K14279]
- 141064976: U5 spliceosomal RNA [K14279]
- 141064977: U5 spliceosomal RNA [K14279]
- 141064978: U5 spliceosomal RNA [K14279]
- 141064980: U5 spliceosomal RNA [K14279]
- 141064981: U5 spliceosomal RNA [K14279]
- 141064982: U5 spliceosomal RNA [K14279]
- 141064983: U5 spliceosomal RNA [K14279]
- 141064984: U5 spliceosomal RNA [K14279]
- 141064985: U5 spliceosomal RNA [K14279]
- 141064986: U5 spliceosomal RNA [K14279]
- 141064987: U5 spliceosomal RNA [K14279]
- 141064988: U5 spliceosomal RNA [K14279]
- 141064989: U5 spliceosomal RNA [K14279]
- 141064991: U5 spliceosomal RNA [K14279]
- 141064992: U5 spliceosomal RNA [K14279]
- 141064993: U5 spliceosomal RNA [K14279]
- 141064994: U5 spliceosomal RNA [K14279]
- 141064995: U5 spliceosomal RNA [K14279]
- 141064996: U5 spliceosomal RNA [K14279]
- 141064997: U5 spliceosomal RNA [K14279]
- 141064998: U5 spliceosomal RNA [K14279]
- 141064999: U5 spliceosomal RNA [K14279]
- 141065000: U5 spliceosomal RNA [K14279]
- 141065002: U5 spliceosomal RNA [K14279]
- 141065003: U5 spliceosomal RNA [K14279]
- 141065004: U5 spliceosomal RNA [K14279]
- 141065005: U5 spliceosomal RNA [K14279]
- 141065006: U5 spliceosomal RNA [K14279]
- 141065007: U5 spliceosomal RNA [K14279]
- 141065008: U5 spliceosomal RNA [K14279]
- 141065009: U5 spliceosomal RNA [K14279]
- 141065010: U5 spliceosomal RNA [K14279]
- 141065011: U5 spliceosomal RNA [K14279]
- 141065013: U5 spliceosomal RNA [K14279]
- 141065014: U5 spliceosomal RNA [K14279]
- 141065015: U5 spliceosomal RNA [K14279]
- 141065016: U5 spliceosomal RNA [K14279]
- 141065017: U5 spliceosomal RNA [K14279]
- 141065018: U5 spliceosomal RNA [K14279]
- 141065019: U5 spliceosomal RNA [K14279]
- 141065020: U5 spliceosomal RNA [K14279]
- 141065021: U5 spliceosomal RNA [K14279]
- 141065022: U5 spliceosomal RNA [K14279]
- 141065024: U5 spliceosomal RNA [K14279]
- 141065025: U5 spliceosomal RNA [K14279]
- 141065026: U5 spliceosomal RNA [K14279]
- 141065027: U5 spliceosomal RNA [K14279]
- 141065028: U5 spliceosomal RNA [K14279]
- 141065029: U5 spliceosomal RNA [K14279]
- 141065030: U5 spliceosomal RNA [K14279]
- 141065031: U5 spliceosomal RNA [K14279]
- 141065032: U5 spliceosomal RNA [K14279]
- 141065033: U5 spliceosomal RNA [K14279]
- 141065035: U5 spliceosomal RNA [K14279]
- 141065036: U5 spliceosomal RNA [K14279]
- 141065037: U5 spliceosomal RNA [K14279]
- 141065038: U5 spliceosomal RNA [K14279]
- 141065039: U5 spliceosomal RNA [K14279]
- 141065040: U5 spliceosomal RNA [K14279]
- 141065041: U5 spliceosomal RNA [K14279]
- 141065042: U5 spliceosomal RNA [K14279]
- 141065043: U5 spliceosomal RNA [K14279]
- 141065044: U5 spliceosomal RNA [K14279]
- 141065047: U5 spliceosomal RNA [K14279]
- 141065048: U5 spliceosomal RNA [K14279]
- 141065049: U5 spliceosomal RNA [K14279]
- 141065050: U5 spliceosomal RNA [K14279]
- 141065051: U5 spliceosomal RNA [K14279]
- 141065052: U5 spliceosomal RNA [K14279]
- 141065053: U5 spliceosomal RNA [K14279]
- 141065054: U5 spliceosomal RNA [K14279]
- 141065055: U5 spliceosomal RNA [K14279]
- 141065056: U5 spliceosomal RNA [K14279]
- 141065058: U5 spliceosomal RNA [K14279]
- 141065059: U5 spliceosomal RNA [K14279]
- 141065060: U5 spliceosomal RNA [K14279]
- 141065061: U5 spliceosomal RNA [K14279]
- 141065062: U5 spliceosomal RNA [K14279]
- 141065063: U5 spliceosomal RNA [K14279]
- 141065064: U5 spliceosomal RNA [K14279]
- 141065065: U5 spliceosomal RNA [K14279]
- 141065066: U5 spliceosomal RNA [K14279]
- 141065067: U5 spliceosomal RNA [K14279]
- 141065069: U5 spliceosomal RNA [K14279]
- 141065070: U5 spliceosomal RNA [K14279]
- 141065071: U5 spliceosomal RNA [K14279]
- 141065072: U5 spliceosomal RNA [K14279]
- 141065073: U5 spliceosomal RNA [K14279]
- 141065074: U5 spliceosomal RNA [K14279]
- 141065075: U5 spliceosomal RNA [K14279]
- 141065076: U5 spliceosomal RNA [K14279]
- 141065077: U5 spliceosomal RNA [K14279]
- 141065080: U5 spliceosomal RNA [K14279]
- 141065081: U5 spliceosomal RNA [K14279]
- 141065082: U5 spliceosomal RNA [K14279]
- 141065083: U5 spliceosomal RNA [K14279]
- 141065084: U5 spliceosomal RNA [K14279]
- 141065085: U5 spliceosomal RNA [K14279]
- 141065086: U5 spliceosomal RNA [K14279]
- 141065087: U5 spliceosomal RNA [K14279]
- 141065088: U5 spliceosomal RNA [K14279]
- 141065089: U5 spliceosomal RNA [K14279]
- 141065091: U5 spliceosomal RNA [K14279]
- 141065092: U5 spliceosomal RNA [K14279]
- 141065093: U5 spliceosomal RNA [K14279]
- 141065094: U5 spliceosomal RNA [K14279]
- 141065095: U5 spliceosomal RNA [K14279]
- 141065096: U5 spliceosomal RNA [K14279]
- 141065097: U5 spliceosomal RNA [K14279]
- 141065098: U5 spliceosomal RNA [K14279]
- 141065099: U5 spliceosomal RNA [K14279]
- 141065100: U5 spliceosomal RNA [K14279]
- 141065102: U5 spliceosomal RNA [K14279]
- 141065103: U5 spliceosomal RNA [K14279]
- 141065104: U5 spliceosomal RNA [K14279]
- 141065105: U5 spliceosomal RNA [K14279]
- 141065106: U5 spliceosomal RNA [K14279]
- 141065107: U5 spliceosomal RNA [K14279]
- 141065108: U5 spliceosomal RNA [K14279]
- 141065109: U5 spliceosomal RNA [K14279]
- 141065110: U5 spliceosomal RNA [K14279]
- 141065111: U5 spliceosomal RNA [K14279]
- 141065113: U5 spliceosomal RNA [K14279]
- 141065114: U5 spliceosomal RNA [K14279]
- 141065115: U5 spliceosomal RNA [K14279]
- 141065116: U5 spliceosomal RNA [K14279]
- 141065117: U5 spliceosomal RNA [K14279]
- 141065118: U5 spliceosomal RNA [K14279]
- 141065119: U5 spliceosomal RNA [K14279]
- 141065120: U5 spliceosomal RNA [K14279]
- 141065121: U5 spliceosomal RNA [K14279]
- 141065122: U5 spliceosomal RNA [K14279]
- 141065124: U5 spliceosomal RNA [K14279]
- 141065125: U5 spliceosomal RNA [K14279]
- 141065126: U5 spliceosomal RNA [K14279]
- 141065127: U5 spliceosomal RNA [K14279]
- 141065128: U5 spliceosomal RNA [K14279]
- 141065129: U5 spliceosomal RNA [K14279]
- 141065130: U5 spliceosomal RNA [K14279]
- 141065131: U5 spliceosomal RNA [K14279]
- 141065132: U5 spliceosomal RNA [K14279]
- 141065133: U5 spliceosomal RNA [K14279]
- 141065135: U5 spliceosomal RNA [K14279]
- 141065136: U5 spliceosomal RNA [K14279]
- 141065137: U5 spliceosomal RNA [K14279]
- 141065138: U5 spliceosomal RNA [K14279]
- 141065139: U5 spliceosomal RNA [K14279]
- 141065140: U5 spliceosomal RNA [K14279]
- 141065141: U5 spliceosomal RNA [K14279]
- 141065142: U5 spliceosomal RNA [K14279]
- 141065143: U5 spliceosomal RNA [K14279]
- 141065144: U5 spliceosomal RNA [K14279]
- 141065146: U5 spliceosomal RNA [K14279]
- 141065147: U5 spliceosomal RNA [K14279]
- 141065148: U5 spliceosomal RNA [K14279]
- 141065149: U5 spliceosomal RNA [K14279]
- 141065150: U5 spliceosomal RNA [K14279]
- 141065151: U5 spliceosomal RNA [K14279]
- 141065152: U5 spliceosomal RNA [K14279]
- 141065153: U5 spliceosomal RNA [K14279]
- 141065154: U5 spliceosomal RNA [K14279]
- 141065155: U5 spliceosomal RNA [K14279]
- 141065157: U5 spliceosomal RNA [K14279]
- 141065158: U5 spliceosomal RNA [K14279]
- 141065159: U5 spliceosomal RNA [K14279]
- 141065160: U5 spliceosomal RNA [K14279]
- 141065161: U5 spliceosomal RNA [K14279]
- 141065162: U5 spliceosomal RNA [K14279]
- 141065163: U5 spliceosomal RNA [K14279]
- 141065164: U5 spliceosomal RNA [K14279]
- 141065165: U5 spliceosomal RNA [K14279]
- 141065166: U5 spliceosomal RNA [K14279]
- 141065168: U5 spliceosomal RNA [K14279]
- 141065169: U5 spliceosomal RNA [K14279]
- 141065170: U5 spliceosomal RNA [K14279]
- 141065171: U5 spliceosomal RNA [K14279]
- 141065172: U5 spliceosomal RNA [K14279]
- 141065173: U5 spliceosomal RNA [K14279]
- 141065174: U5 spliceosomal RNA [K14279]
- 141065175: U5 spliceosomal RNA [K14279]
- 141065176: U5 spliceosomal RNA [K14279]
- 141065177: U5 spliceosomal RNA [K14279]
- 141065179: U5 spliceosomal RNA [K14279]
- 141065180: U5 spliceosomal RNA [K14279]
- 141065181: U5 spliceosomal RNA [K14279]
- 141065182: U5 spliceosomal RNA [K14279]
- 141065183: U5 spliceosomal RNA [K14279]
- 141065184: U5 spliceosomal RNA [K14279]
- 141065185: U5 spliceosomal RNA [K14279]
- 141065186: U5 spliceosomal RNA [K14279]
- 141065187: U5 spliceosomal RNA [K14279]
- 141065188: U5 spliceosomal RNA [K14279]
- 141065190: U5 spliceosomal RNA [K14279]
- 141065191: U5 spliceosomal RNA [K14279]
- 141065192: U5 spliceosomal RNA [K14279]
- 141065193: U5 spliceosomal RNA [K14279]
- 141065194: U5 spliceosomal RNA [K14279]
- 141065195: U5 spliceosomal RNA [K14279]
- 141065196: U5 spliceosomal RNA [K14279]
- 141065197: U5 spliceosomal RNA [K14279]
- 141065198: U5 spliceosomal RNA [K14279]
- 141065199: U5 spliceosomal RNA [K14279]
- 141065202: U5 spliceosomal RNA [K14279]
- 141065203: U5 spliceosomal RNA [K14279]
- 141065204: U5 spliceosomal RNA [K14279]
- 141065205: U5 spliceosomal RNA [K14279]
- 141065206: U5 spliceosomal RNA [K14279]
- 141065207: U5 spliceosomal RNA [K14279]
- 141065208: U5 spliceosomal RNA [K14279]
- 141065209: U5 spliceosomal RNA [K14279]
- 141065210: U5 spliceosomal RNA [K14279]
- 141065213: U5 spliceosomal RNA [K14279]
- 141065214: U5 spliceosomal RNA [K14279]
- 141065215: U5 spliceosomal RNA [K14279]
- 141065216: U5 spliceosomal RNA [K14279]
- 141065217: U5 spliceosomal RNA [K14279]
- 141065218: U5 spliceosomal RNA [K14279]
- 141065219: U5 spliceosomal RNA [K14279]
- 141065220: U5 spliceosomal RNA [K14279]
- 141065221: U5 spliceosomal RNA [K14279]
- 141065222: U5 spliceosomal RNA [K14279]
- 141065224: U5 spliceosomal RNA [K14279]
- 141065225: U5 spliceosomal RNA [K14279]
- 141065226: U5 spliceosomal RNA [K14279]
- 141065227: U5 spliceosomal RNA [K14279]
- 141065228: U5 spliceosomal RNA [K14279]
- 141065229: U5 spliceosomal RNA [K14279]
- 141065230: U5 spliceosomal RNA [K14279]
- 141065231: U5 spliceosomal RNA [K14279]
- 141065232: U5 spliceosomal RNA [K14279]
- 141065233: U5 spliceosomal RNA [K14279]
- 141065235: U5 spliceosomal RNA [K14279]
- 141065236: U5 spliceosomal RNA [K14279]
- 141065237: U5 spliceosomal RNA [K14279]
- 141065238: U5 spliceosomal RNA [K14279]
- 141065239: U5 spliceosomal RNA [K14279]
- 141065240: U5 spliceosomal RNA [K14279]
- 141065241: U5 spliceosomal RNA [K14279]
- 141065242: U5 spliceosomal RNA [K14279]
- 141065243: U5 spliceosomal RNA [K14279]
- 141065244: U5 spliceosomal RNA [K14279]
- 141065246: U5 spliceosomal RNA [K14279]
- 141065247: U5 spliceosomal RNA [K14279]
- 141065248: U5 spliceosomal RNA [K14279]
- 141065249: U5 spliceosomal RNA [K14279]
- 141065250: U5 spliceosomal RNA [K14279]
- 141065251: U5 spliceosomal RNA [K14279]
- 141065252: U5 spliceosomal RNA [K14279]
- 141065253: U5 spliceosomal RNA [K14279]
- 141065254: U5 spliceosomal RNA [K14279]
- 141065255: U5 spliceosomal RNA [K14279]
- 141065257: U5 spliceosomal RNA [K14279]
- 141065258: U5 spliceosomal RNA [K14279]
- 141065259: U5 spliceosomal RNA [K14279]
- 141065260: U5 spliceosomal RNA [K14279]
- 141065261: U5 spliceosomal RNA [K14279]
- 141065262: U5 spliceosomal RNA [K14279]
- 141094641: U5 spliceosomal RNA [K14279]
- CASC3 (141086497): protein CASC3 [K14323]
- 141089319: serine/arginine-rich splicing factor 9 [K21123]
- SRSF9 (141096240): serine/arginine-rich splicing factor 9 [K21123]
- YJU2 (141048688): splicing factor YJU2 [K28527]

This pathway is Spliceosome - Dendrobates tinctorius (dyeing poison frog).
KEGG pathway dtc03040
